One subsystem of Path2Models BMID000000142524, a genome-scale metabolic model of Erwinia pyrifoliae (strain DSM 12163 / CIP 106111 / Ep16/96): 3 reactions and 3 genes.
The model assigns no subsystems; reactions are grouped by the KEGG pathway of their KEGG reaction, so a group may be only a fragment of its pathway. Arrows are two-way because the pipeline did not curate directions.

1. ATP:D-glucose 6-phosphotransferase, EC 2.7.1.1, 2.7.1.2
   H(+) + beta-D-glucose 6-phosphate(2-) + ADP ⇌ ATP + D-glucopyranose  (intracellular)
   Genes: EPYR_01239

2. FMNH2:NADP+ oxidoreductase, EC 1.5.1.-, 1.5.1.29, 1.5.1.38, 1.5.1.39
   2 H(+) + flavin mononucleotide + NADPH ⇌ FMNH2 + NADP(+)  (intracellular)
   Genes: EPYR_02425 or EPYR_00241

3. FMNH2:NAD+ oxidoreductase, EC 1.5.1.-, 1.5.1.29, 1.5.1.39, 1.5.1.41, 1.5.1.42
   2 H(+) + NADH(2-) + flavin mononucleotide ⇌ FMNH2 + NAD(+)  (intracellular)
   Genes: EPYR_00241 or EPYR_02425

Subsystem: Butirosin and neomycin biosynthesis